S-adenosyl-L-methionine biosynthesis in Nocardioides daedukensis

Class: Amino-acid biosynthesis. Proteins placed by automatic annotation (unreviewed entries).

Sub-pathway: S-adenosyl-L-methionine from L-methionine
Step 1 of 1: methionine adenosyltransferase (EC 2.5.1.6). Genes: metK (BJ980_000357, A0A7Y9UT70)
  L-methionine + ATP + H2O = S-adenosyl-L-methionine + phosphate + diphosphate [RHEA:21080]
